IMP biosynthesis via de novo pathway in Advenella mimigardefordensis DPN7

Class: Purine metabolism. Proteins placed by automatic annotation (unreviewed entries).

Sub-pathway: IMP from 5-formamido-1-(5-phospho-D-ribosyl)imidazole-4-carboxamide
Step 1 of 1: IMP cyclohydrolase (EC 3.5.4.10); phosphoribosylaminoimidazolecarboxamide formyltransferase (EC 2.1.2.3). Genes: purH (MIM_c10210, W0P8D1)
  IMP + H2O = 5-formamido-1-(5-phospho-D-ribosyl)imidazole-4-carboxamide [RHEA:18445]
  (6R)-10-formyltetrahydrofolate + 5-amino-1-(5-phospho-beta-D-ribosyl)imidazole-4-carboxamide = 5-formamido-1-(5-phospho-D-ribosyl)imidazole-4-carboxamide + (6S)-5,6,7,8-tetrahydrofolate [RHEA:22192]

Sub-pathway: N(1)-(5-phospho-D-ribosyl)glycinamide from 5-phospho-alpha-D-ribose 1-diphosphate
Step 1 of 2: amidophosphoribosyltransferase (EC 2.4.2.14). Genes: purF (MIM_c19260, W0PB96)
  5-phospho-beta-D-ribosylamine + L-glutamate + diphosphate = 5-phospho-alpha-D-ribose 1-diphosphate + L-glutamine + H2O [RHEA:14905]
Step 2 of 2: phosphoribosylamine--glycine ligase (EC 6.3.4.13). Genes: purD (MIM_c23320, W0PCE5)
  5-phospho-beta-D-ribosylamine + glycine + ATP = N(1)-(5-phospho-beta-D-ribosyl)glycinamide + ADP + phosphate + H(+) [RHEA:17453]

Sub-pathway: N(2)-formyl-N(1)-(5-phospho-D-ribosyl)glycinamide from N(1)-(5-phospho-D-ribosyl)glycinamide (10-formyl THF route)
Step 1 of 1: phosphoribosylglycinamide formyltransferase 1 (EC 2.1.2.2). Genes: purN (MIM_c16010, W0PEL3)
  N(1)-(5-phospho-beta-D-ribosyl)glycinamide + (6R)-10-formyltetrahydrofolate = N(2)-formyl-N(1)-(5-phospho-beta-D-ribosyl)glycinamide + (6S)-5,6,7,8-tetrahydrofolate + H(+) [RHEA:15053]

Sub-pathway: N(2)-formyl-N(1)-(5-phospho-D-ribosyl)glycinamide from N(1)-(5-phospho-D-ribosyl)glycinamide (formate route)
Step 1 of 1: phosphoribosylglycinamide formyltransferase 2 (EC 6.3.1.21). Genes: purT (MIM_c05600, W0P7E6)
  N(1)-(5-phospho-beta-D-ribosyl)glycinamide + formate + ATP = N(2)-formyl-N(1)-(5-phospho-beta-D-ribosyl)glycinamide + ADP + phosphate + H(+) [RHEA:24829]

Sub-pathway: 5-amino-1-(5-phospho-D-ribosyl)imidazole from N(2)-formyl-N(1)-(5-phospho-D-ribosyl)glycinamide
Step 1 of 2: phosphoribosylformylglycinamidine synthase (EC 6.3.5.3). Genes: purL (MIM_c21650, W0PBL1)
  N(2)-formyl-N(1)-(5-phospho-beta-D-ribosyl)glycinamide + L-glutamine + ATP + H2O = 2-formamido-N(1)-(5-O-phospho-beta-D-ribosyl)acetamidine + L-glutamate + ADP + phosphate + H(+) [RHEA:17129]
Step 2 of 2: phosphoribosylformylglycinamidine cyclo-ligase (EC 6.3.3.1). Genes: purM (MIM_c26320, W0PD89)
  2-formamido-N(1)-(5-O-phospho-beta-D-ribosyl)acetamidine + ATP = 5-amino-1-(5-phospho-beta-D-ribosyl)imidazole + ADP + phosphate + H(+) [RHEA:23032]

Sub-pathway: 5-amino-1-(5-phospho-D-ribosyl)imidazole-4-carboxylate from 5-amino-1-(5-phospho-D-ribosyl)imidazole (N5-CAIR route)
Step 1 of 2: 5-(carboxyamino)imidazole ribonucleotide synthase (EC 6.3.4.18). Genes: purK (MIM_c27690, W0PIP6)
  5-amino-1-(5-phospho-beta-D-ribosyl)imidazole + hydrogencarbonate + ATP = 5-carboxyamino-1-(5-phospho-D-ribosyl)imidazole + ADP + phosphate + 2 H(+) [RHEA:19317]
Step 2 of 2: 5-(carboxyamino)imidazole ribonucleotide mutase (EC 5.4.99.18). Genes: purE (MIM_c27700, W0PD86)
  5-carboxyamino-1-(5-phospho-D-ribosyl)imidazole + H(+) = 5-amino-1-(5-phospho-D-ribosyl)imidazole-4-carboxylate [RHEA:13193]

Sub-pathway: 5-amino-1-(5-phospho-D-ribosyl)imidazole-4-carboxamide from 5-amino-1-(5-phospho-D-ribosyl)imidazole-4-carboxylate
Step 1 of 2: phosphoribosylaminoimidazolesuccinocarboxamide synthase (EC 6.3.2.6). Genes: purC (MIM_c27710, W0PHB2)
  5-amino-1-(5-phospho-D-ribosyl)imidazole-4-carboxylate + L-aspartate + ATP = (2S)-2-[5-amino-1-(5-phospho-beta-D-ribosyl)imidazole-4-carboxamido]succinate + ADP + phosphate + 2 H(+) [RHEA:22628]
Step 2 of 2: adenylosuccinate lyase (EC 4.3.2.2). Genes: purB (MIM_c23160, W0PGM1)
  N(6)-(1,2-dicarboxyethyl)-AMP = fumarate + AMP [RHEA:16853]
  (2S)-2-[5-amino-1-(5-phospho-beta-D-ribosyl)imidazole-4-carboxamido]succinate = 5-amino-1-(5-phospho-beta-D-ribosyl)imidazole-4-carboxamide + fumarate [RHEA:23920]

Sub-pathway: formate from 10-formyl-5,6,7,8-tetrahydrofolate
Step 1 of 1: formyltetrahydrofolate deformylase (EC 3.5.1.10). Genes: purU (MIM_c26930, W0PGH5)
  (6R)-10-formyltetrahydrofolate + H2O = (6S)-5,6,7,8-tetrahydrofolate + formate + H(+) [RHEA:19833]
